Myo-inositol degradation into D-glucuronate in Lottia gigantea

Class: Polyol metabolism. Proteins placed by automatic annotation (unreviewed entries).

Sub-pathway: D-glucuronate from myo-inositol
Step 1 of 1: inositol oxygenase (EC 1.13.99.1). Genes: LOTGIDRAFT_123081 (V4A213)
  myo-inositol + O2 = D-glucuronate + H2O + H(+) [RHEA:23696]
